Organism: Oryza sativa ssp. indica
Source: MapMan bin assignment (PLAZA 5.0)

Small subunit (2):
OsR498G0100589500.01, OsR498G0816104600.01

Large subunit (1):
OsR498G1120506100.01

MapMan bin: RNA biosynthesis > RNA polymerase I-dependent transcription > TFIf basal transcription factor heterodimer
Identifier: 15.2.5
Parent bin: RNA biosynthesis > RNA polymerase I-dependent transcription
Child terms with annotated genes: RNA biosynthesis > RNA polymerase I-dependent transcription > TFIf basal transcription factor heterodimer > small subunit (2); RNA biosynthesis > RNA polymerase I-dependent transcription > TFIf basal transcription factor heterodimer > large subunit (1)
